Rsa1.0_00201.1_g00038.1 targets
Raphanus sativus, PlantRegMap

Method: promoter motif matches that lie in conserved elements or pass the FunTFBS conservation filter

Targets with a functional binding site (FunTFBS) (7):
Rsa1.0_00041.1_g00039.1, Rsa1.0_00066.1_g00015.1, Rsa1.0_00291.1_g00011.1, Rsa1.0_00934.1_g00007.1, Rsa1.0_01107.1_g00007.1, Rsa1.0_03090.1_g00003.1, Rsa1.0_03991.1_g00001.1

Targets with a motif in a conserved element (132):
Rsa1.0_00006.1_g00043.1, Rsa1.0_00015.1_g00022.1, Rsa1.0_00018.1_g00034.1, Rsa1.0_00035.1_g00005.1, Rsa1.0_00036.1_g00033.1, Rsa1.0_00036.1_g00034.1, Rsa1.0_00037.1_g00028.1, Rsa1.0_00066.1_g00002.1, Rsa1.0_00067.1_g00026.1, Rsa1.0_00111.1_g00017.1, Rsa1.0_00117.1_g00008.1, Rsa1.0_00119.1_g00005.1, Rsa1.0_00119.1_g00006.1, Rsa1.0_00119.1_g00023.1, Rsa1.0_00127.1_g00028.1, Rsa1.0_00131.1_g00016.1, Rsa1.0_00131.1_g00017.1, Rsa1.0_00134.1_g00003.1, Rsa1.0_00152.1_g00034.1, Rsa1.0_00160.1_g00011.1, Rsa1.0_00163.1_g00010.1, Rsa1.0_00183.1_g00022.1, Rsa1.0_00194.1_g00004.1, Rsa1.0_00203.1_g00012.1, Rsa1.0_00213.1_g00003.1,
Rsa1.0_00221.1_g00002.1, Rsa1.0_00224.1_g00046.1, Rsa1.0_00230.1_g00016.1, Rsa1.0_00230.1_g00017.1, Rsa1.0_00248.1_g00011.1, Rsa1.0_00248.1_g00012.1, Rsa1.0_00254.1_g00007.1, Rsa1.0_00269.1_g00015.1, Rsa1.0_00269.1_g00029.1, Rsa1.0_00273.1_g00047.1, Rsa1.0_00273.1_g00048.1, Rsa1.0_00312.1_g00002.1, Rsa1.0_00313.1_g00003.1, Rsa1.0_00313.1_g00004.1, Rsa1.0_00351.1_g00025.1, Rsa1.0_00417.1_g00021.1, Rsa1.0_00427.1_g00020.1, Rsa1.0_00456.1_g00006.1, Rsa1.0_00467.1_g00009.1, Rsa1.0_00469.1_g00011.1, Rsa1.0_00480.1_g00022.1, Rsa1.0_00481.1_g00003.1, Rsa1.0_00484.1_g00011.1, Rsa1.0_00502.1_g00013.1, Rsa1.0_00509.1_g00013.1,
Rsa1.0_00532.1_g00001.1, Rsa1.0_00542.1_g00006.1, Rsa1.0_00543.1_g00013.1, Rsa1.0_00543.1_g00014.1, Rsa1.0_00578.1_g00002.1, Rsa1.0_00632.1_g00013.1, Rsa1.0_00640.1_g00006.1, Rsa1.0_00661.1_g00002.1, Rsa1.0_00672.1_g00002.1, Rsa1.0_00685.1_g00005.1, Rsa1.0_00720.1_g00013.1, Rsa1.0_00777.1_g00010.1, Rsa1.0_00813.1_g00004.1, Rsa1.0_00813.1_g00005.1, Rsa1.0_00893.1_g00007.1, Rsa1.0_00920.1_g00012.1, Rsa1.0_00961.1_g00009.1, Rsa1.0_00978.1_g00012.1, Rsa1.0_01028.1_g00011.1, Rsa1.0_01077.1_g00003.1, Rsa1.0_01077.1_g00004.1, Rsa1.0_01085.1_g00009.1, Rsa1.0_01144.1_g00005.1, Rsa1.0_01204.1_g00002.1, Rsa1.0_01327.1_g00011.1,
Rsa1.0_01327.1_g00012.1, Rsa1.0_01410.1_g00002.1, Rsa1.0_01419.1_g00015.1, Rsa1.0_01424.1_g00002.1, Rsa1.0_01521.1_g00015.1, Rsa1.0_01521.1_g00016.1, Rsa1.0_01529.1_g00003.1, Rsa1.0_01530.1_g00008.1, Rsa1.0_01541.1_g00009.1, Rsa1.0_01573.1_g00005.1, Rsa1.0_01593.1_g00004.1, Rsa1.0_01620.1_g00004.1, Rsa1.0_01668.1_g00002.1, Rsa1.0_01696.1_g00015.1, Rsa1.0_01731.1_g00005.1, Rsa1.0_01779.1_g00004.1, Rsa1.0_01801.1_g00003.1, Rsa1.0_01919.1_g00002.1, Rsa1.0_02109.1_g00005.1, Rsa1.0_02300.1_g00004.1, Rsa1.0_02321.1_g00002.1, Rsa1.0_02360.1_g00001.1, Rsa1.0_02432.1_g00005.1, Rsa1.0_02474.1_g00005.1, Rsa1.0_02526.1_g00004.1,
Rsa1.0_02625.1_g00012.1, Rsa1.0_02744.1_g00004.1, Rsa1.0_02949.1_g00001.1, Rsa1.0_03022.1_g00002.1, Rsa1.0_03194.1_g00005.1, Rsa1.0_03224.1_g00002.1, Rsa1.0_03224.1_g00005.1, Rsa1.0_03244.1_g00001.1, Rsa1.0_03284.1_g00001.1, Rsa1.0_03387.1_g00004.1, Rsa1.0_03506.1_g00004.1, Rsa1.0_03598.1_g00003.1, Rsa1.0_03701.1_g00001.1, Rsa1.0_03898.1_g00004.1, Rsa1.0_03900.1_g00001.1, Rsa1.0_03900.1_g00002.1, Rsa1.0_03959.1_g00003.1, Rsa1.0_03962.1_g00003.1, Rsa1.0_03977.1_g00001.1, Rsa1.0_04011.1_g00001.1, Rsa1.0_04081.1_g00003.1, Rsa1.0_04088.1_g00002.1, Rsa1.0_04101.1_g00001.1, Rsa1.0_04288.1_g00005.1, Rsa1.0_04411.1_g00007.1,
Rsa1.0_04671.1_g00002.1, Rsa1.0_05019.1_g00002.1, Rsa1.0_05293.1_g00006.1, Rsa1.0_05544.1_g00003.1, Rsa1.0_06102.1_g00001.1, Rsa1.0_06524.1_g00002.1, Rsa1.0_06975.1_g00002.1
